Galactose metabolism in Janthinobacterium tructae

Class: Carbohydrate metabolism. Proteins placed by automatic annotation (unreviewed entries).

Member: UDP-glucose 4-epimerase (EC 5.1.3.2). Genes: galE (FJQ89_16130, A0A4Y6RFI5)
  UDP-alpha-D-glucose = UDP-alpha-D-galactose [RHEA:22168]
